FAD biosynthesis in Candidatus Kinetoplastidibacterium stringomonadis TCC290E

Class: Cofactor biosynthesis. Proteins placed by automatic annotation (unreviewed entries).

Sub-pathway: FAD from FMN
Step 1 of 1: FAD synthase (EC 2.7.7.2); riboflavin kinase (EC 2.7.1.26). Genes: CONE_0450 (M1LYN8)
  FMN + ATP + H(+) = FAD + diphosphate [RHEA:17237]
  riboflavin + ATP = FMN + ADP + H(+) [RHEA:14357]
